Carnitine biosynthesis in Sclerurus mexicanus

Class: Amine and polyamine biosynthesis. Proteins placed by automatic annotation (unreviewed entries).

Member: trimethyllysine dioxygenase (EC 1.14.11.8). Genes: Tmlhe (SCLMEX_R14640, A0A7K8VZH1)
  N(6),N(6),N(6)-trimethyl-L-lysine + 2-oxoglutarate + O2 = (3S)-3-hydroxy-N(6),N(6),N(6)-trimethyl-L-lysine + succinate + CO2 [RHEA:14181]
Member: gamma-butyrobetaine dioxygenase (EC 1.14.11.1). Genes: Bbox1 (SCLMEX_R00649, A0A7K8W6B4)
  4-(trimethylamino)butanoate + 2-oxoglutarate + O2 = carnitine + succinate + CO2 [RHEA:24028]
